superpathway of plastoquinol biosynthesis

Organism: Anacardium occidentale
Source: CashewCyc enzyme list, placed on PMN pathways by enzyme name (computationally predicted pathway/genome database)

Reactions in order:
[4-hydroxyphenylpyruvate biosynthesis]
1. L-tyrosine + 2-oxoglutarate <=> 3-(4-hydroxyphenyl)pyruvate + L-glutamate (EC 2.6.1.1, 2.6.1.57, 2.6.1.5, 2.6.1.27; TYROSINE-AMINOTRANSFERASE-RXN)
   enzyme: tyrosine aminotransferase, encoded by Anaoc.0014s0603, Anaoc.0014s0604, Anaoc.0014s0606, Anaoc.0014s0602, Anaoc.0014s0601, Anaoc.0007s0759, Anaoc.0003s0833, Anaoc.0003s0834, Anaoc.0001s2181, Anaoc.0002s0377, Anaoc.0018s0348, Anaoc.1296s0003
[nonaprenyl diphosphate biosynthesis I]
2. geranyl diphosphate + 7 3-methylbut-3-en-1-yl diphosphate => all-trans-nonaprenyl diphosphate + 7 diphosphate (EC 2.5.1.84; TRANS-OCTAPRENYLTRANSTRANSFERASE-RXN)
   enzyme: solanesyl diphosphate synthase, encoded by Anaoc.0001s2048
[plastoquinol-9 biosynthesis I]
3. 3-(4-hydroxyphenyl)pyruvate + dioxygen => CO2 + homogentisate (EC 1.13.11.27; 4-HYDROXYPHENYLPYRUVATE-DIOXYGENASE-RXN)
   enzyme: 4-hydroxyphenylpyruvate dioxygenase, encoded by Anaoc.0006s1204
4. all-trans-nonaprenyl diphosphate + homogentisate + H+ => 2-methyl-6-all-trans-nonaprenyl-1,4-benzoquinol + CO2 + diphosphate (EC 2.5.1.117; RXN-2761)
   enzyme: homogentisate solanyltransferase, encoded by Anaoc.1553s0001, Anaoc.0204s0001, Anaoc.1570s0001, Anaoc.0001s1721, Anaoc.0011s1104, Anaoc.0011s1107, Anaoc.0001s1724, Anaoc.0011s1105, Anaoc.0011s1113, Anaoc.0011s1111
5. S-adenosyl-L-methionine + 2-methyl-6-all-trans-nonaprenyl-1,4-benzoquinol => plastoquinol-9 + S-adenosyl-L-homocysteine + H+ (EC 2.1.1.295; RXN-2762)
   enzyme: 2-methyl-6-solanyl-1,4-benzoquinone methyltransferase, encoded by Anaoc.0845s0006, Anaoc.0004s0872, Anaoc.0900s0008, Anaoc.0004s0874, Anaoc.0004s0199, Anaoc.0004s0875

Genes (30): Anaoc.0014s0603, Anaoc.0014s0604, Anaoc.0014s0606, Anaoc.0014s0602, Anaoc.0014s0601, Anaoc.0007s0759, Anaoc.0003s0833, Anaoc.0003s0834, Anaoc.0001s2181, Anaoc.0002s0377, Anaoc.0018s0348, Anaoc.1296s0003, Anaoc.0001s2048, Anaoc.0006s1204, Anaoc.1553s0001, Anaoc.0204s0001, Anaoc.1570s0001, Anaoc.0001s1721, Anaoc.0011s1104, Anaoc.0011s1107, Anaoc.0001s1724, Anaoc.0011s1105, Anaoc.0011s1113, Anaoc.0011s1111, Anaoc.0845s0006, Anaoc.0004s0872, Anaoc.0900s0008, Anaoc.0004s0874, Anaoc.0004s0199, Anaoc.0004s0875

Identifier: PWY-5864
Synonyms: superpathway of plastoquinone biosynthesis
Pathway class: Plastoquinol Biosynthesis
Sub-pathways: 4-hydroxyphenylpyruvate biosynthesis; nonaprenyl diphosphate biosynthesis I; plastoquinol-9 biosynthesis I
Linked pathways: L-tyrosine -> L-tyrosine Biosynthesis; geranyl diphosphate -> geranyl diphosphate biosynthesis; (2E,6E)-farnesyl diphosphate -> trans, trans-farnesyl diphosphate biosynthesis; chorismate -> chorismate biosynthesis I
Evidence in the reference record: computational

Summary (from the reference record of this pathway):
Plastoquinone, like ubiquinone, is a benzoquinone electron carrier. Plastoquinone is a member of the photosynthetic electron transport chain and is also a cofactor involved in the desaturation of phytoene in the synthesis of carotenoid, a photosynthetic pigment. It is found in higher plants, cyanobacteria and red, brown and green algae. Plastoquinone was isolated originally in in 1946 from alfalfa, but wasn't identified at the time. It was rediscovered in 1959 and its structure described in the same year (see [PMID 7022156]). The committed step in plastoquinone biosynthesis is condensation of homogentisate (providing the aromatic head) and solanesyl pyrophosphate (providing the hydrophobic prenyl tail). An analogous reaction is found in the pathway for vitamin E biosynthesis. There is some indication that the pathway for plastoquinone biosynthesis in cyanobacteria may be different than that of plants. Inactivation of the cyanobacterial 4-hydroxyphenylpyruvate dioxygenase, which catalyzes the conversion of p-hydroxyphenylpyruvate to homogentisate, while abolishing tocopherol biosynthesis, had no effect on the synthesis of plastoquinone [PMID 12123828]. This finding suggests that plastoquinone may be synthesized in cyanobacteria by a different pathway. However, such an alternative pathway has not been described.
